Organism: Candidatus Ishikawaella capsulata Mpkobe. Proteins placed by automatic annotation (unreviewed entries).

Sub-pathway: coproporphyrinogen-III from 5-aminolevulinate
Step 2 of 4: hydroxymethylbilane synthase (EC 2.5.1.61). Genes: hemC (ICMP_631, C5WDQ7)
  4 porphobilinogen + H2O = hydroxymethylbilane + 4 NH4(+) [RHEA:13185]
Step 3 of 4: uroporphyrinogen-III synthase (EC 4.2.1.75). Genes: hemD (ICMP_632, C5WDQ8)
  hydroxymethylbilane = uroporphyrinogen III + H2O [RHEA:18965]
Step 4 of 4: uroporphyrinogen decarboxylase (EC 4.1.1.37). Genes: hemE (ICMP_523, C5WDG4)
  uroporphyrinogen III + 4 H(+) = coproporphyrinogen III + 4 CO2 [RHEA:19865]

Pathway: protoporphyrin-IX biosynthesis (porphyrin-containing compound metabolism) in Candidatus Ishikawaella capsulata Mpkobe.
